One subsystem of EMBL GEMs Micromonospora inositola DSM 43819, a genome-scale metabolic model of Micromonospora inositola DSM 43819: 101 reactions and 111 genes.
The model file names no subsystems; reactions are grouped by the subsystem or pathway that their identifiers have in BiGG, VMH, KEGG or MetaCyc, so a group may be only a fragment of its pathway.

- (S)-Propane-1,2-diol [extracellular space] <=> (S)-Propane-1,2-diol [cytosol]. S-Propane-1,2-diol facilitated transport, encoded by WP_089012044.1 or WP_089014687.1.
- H+ + L-Lactaldehyde + NADH <=> (S)-Propane-1,2-diol + NAD+ in the cytosol. Lacaldehyde reductase (S-propane-1,2-diol forming) (EC 1.1.1.77), no gene assigned.
- H2O + 2-Hydroxyhepta-2-4-dienedioate => 2,4-Dihydroxyhept-2-enedioate in the cytosol. 2hh24dd hydratase, encoded by WP_089015579.1.
- 2,4-Dihydroxyhept-2-enedioate => Pyruvate + Succinic semialdehyde in the cytosol. 2,4-dihydroxyhept-2-ene-1,7-dioic acid aldolase (EC 4.1.2.52), no gene assigned.
- 2-Dehydro-3-deoxy-D-galactonate 6-phosphate <=> Glyceraldehyde 3-phosphate + Pyruvate in the cytosol. 2-dehydro-3-deoxy-6-phosphogalactonate aldolase (EC 4.1.2.55), encoded by WP_089014311.1.
- Methylisocitrate <=> Pyruvate + Succinate in the cytosol. Methylisocitrate lyase (EC 4.1.3.30), encoded by WP_089013965.1 or WP_089015650.1.
- 3-hydroxycinnamic acid + H+ + NADH + O2 => 2,3-dihydroxicinnamic acid + H2O + NAD+ in the cytosol. 3-hydroxycinnamate hydroxylase (EC 1.14.13.127), encoded by WP_089013718.1.
- 2,3-dihydroxicinnamic acid + O2 => H+ + 2-hydroxy-6-ketononatrienedioate in the cytosol. 2,3-dihydroxycinnamate 1,2-dioxygenase (EC 1.13.11.16), encoded by WP_089016314.1.
- H2O + 2-hydroxy-6-ketononatrienedioate => Fumarate + H+ + 2-Oxopent-4-enoate in the cytosol. 2-hydroxy-6-ketononotrienedioate hydrolase (EC 3.7.1.14), encoded by WP_089015587.1.
- H2O + 2-Oxopent-4-enoate => 4-Hydroxy-2-oxopentanoate in the cytosol. 2-oxopent-4-enoate hydratase (EC 4.2.1.80), encoded by WP_089012934.1 or WP_089015579.1.
- 4-Hydroxy-2-oxopentanoate => Acetaldehyde + Pyruvate in the cytosol. 4-hydroxy-2-oxopentanoate aldolase (EC 4.1.3.39), encoded by WP_089015580.1 or WP_089015602.1.
- Acetaldehyde + H2O + NAD+ => Acetate + 2 H+ + NADH in the cytosol. Aldehyde dehydrogenase (acetaldehyde, NAD) (EC 1.2.1.5), encoded by WP_089010437.1 or WP_089011077.1 or WP_089011230.1 or WP_089014680.1 or WP_089015141.1.
- Acetaldehyde + H2O + NADP+ => Acetate + 2 H+ + NADPH in the cytosol. Aldehyde dehydrogenase (acetaldehyde, NADP) (EC 1.2.1.5), encoded by WP_089011077.1.
- 3-(3-hydroxy-phenyl)propionate + H+ + NADH + O2 => 3-(2,3-Dihydroxyphenyl)propanoate + H2O + NAD+ in the cytosol. 3-(3-hydroxy-phenyl)propionate hydroxylase (EC 1.14.13.127), encoded by WP_089013718.1.
- 3-(2,3-Dihydroxyphenyl)propanoate + O2 => H+ + 2-Hydroxy-6-oxonona-2,4-diene-1,9-dioate in the cytosol. 2,3-dihydroxypheylpropionate 1,2-dioxygenase (EC 1.13.11.16), encoded by WP_089016314.1.
- H2O + 2-Hydroxy-6-oxonona-2,4-diene-1,9-dioate => H+ + 2-Oxopent-4-enoate + Succinate in the cytosol. 2-hydroxy-6-ketonona-2,4-dienedioic acid hydrolase (EC 3.7.1.14), encoded by WP_089015587.1.
- 5-Dehydro-D-gluconate + H+ + NADPH <=> D-Gluconate + NADP+ in the cytosol. 5-dehydro-D-gluconate reductase (EC 1.1.1.69), encoded by WP_089010907.1 or WP_089015642.1.
- ATP + D-Gluconate => 6-Phospho-D-gluconate + ADP + H+ in the cytosol. Gluconokinase (EC 2.7.1.12), encoded by WP_089010991.1 or WP_089013630.1 or WP_089014314.1.
- N-acetylmuramate 6-phosphate + H2O => N-Acetyl-D-glucosamine 6-phosphate + D-Lactate in the cytosol. N-acetylmuramate 6-phosphate hydrolase (EC 4.2.1.126), encoded by WP_089012877.1.
- N-Acetyl-D-glucosamine 6-phosphate + H2O => Acetate + D-Glucosamine 6-phosphate in the cytosol. N-acetylglucosamine-6-phosphate deacetylase (EC 3.5.1.25), encoded by WP_089012225.1.
- D-Glucosamine 6-phosphate + H2O => D-Fructose 6-phosphate + Ammonium in the cytosol. Glucosamine-6-phosphate deaminase (EC 3.5.99.6), encoded by WP_089012227.1.
- D-Mannose 6-phosphate <=> D-Fructose 6-phosphate in the cytosol. Mannose-6-phosphate isomerase (EC 5.3.1.8), encoded by WP_089011061.1 or WP_089015431.1.
- N-Acetyl-D-mannosamine 6-phosphate <=> N-Acetyl-D-glucosamine 6-phosphate in the cytosol. N-acetylmannosamine 6-phosphate epimerase (EC 5.1.3.9), no gene assigned.
- Methanol + NAD+ <=> Formaldehyde + H+ + NADH in the cytosol. Alcohol dehydrogenase (methanol) (EC 1.1.1.244), no gene assigned.
- D-Glyceraldehyde + H+ + NADH <=> Glycerol + NAD+ in the cytosol. Alcohol dehydrogenase (glycerol) (EC 1.1.1.72), encoded by WP_089015140.1.
- ATP + Glycerol => ADP + Glycerol 3-phosphate + H+ in the cytosol. Glycerol kinase (EC 2.7.1.30), encoded by WP_089014686.1.
- H2O + NAD+ + Phenylacetaldehyde <=> 2 H+ + NADH + Phenylacetic acid in the cytosol. Aldehyde dehydrogenase (phenylacetaldehyde, NAD) (EC 1.2.1.5), encoded by WP_089010621.1.
- ATP + CoA + Phenylacetic acid => AMP + Phenylacetyl-CoA + Diphosphate in the cytosol. Phenylacetate-CoA ligase (EC 6.2.1.30), encoded by WP_089016101.1.
- H+ + NADPH + O2 + Phenylacetyl-CoA => H2O + NADP+ + Ring 1,2-epoxyphenylacetyl-CoA in the cytosol. Ring 1,2-phenylacetyl-CoA epoxidase (NADPH), no gene assigned.
- Ring 1,2-epoxyphenylacetyl-CoA <=> 2-oxepin-2(3H)-ylideneacetyl-CoA in the cytosol. Ring 1,2-epoxyphenylacetyl-CoA isomerase (oxepin-CoA forming), encoded by WP_089011361.1.
- 2-oxepin-2(3H)-ylideneacetyl-CoA + 2 H2O + NADP+ => 3-oxo-5,6-dehydrosuberyl-CoA + 2 H+ + NADPH in the cytosol. Oxepin-CoA hydrolase/ 3-oxo-5,6-dehydrosuberyl-CoA semialdehyde dehydrogenase (NADP+), no gene assigned.
- 3-oxo-5,6-dehydrosuberyl-CoA + CoA => 2,3-dehydroadipyl-CoA + Acetyl-CoA in the cytosol. 3-oxo-5,6-dehydrosuberyl-CoA thiolase (EC 2.3.1.223), encoded by WP_089010627.1 and WP_089011361.1.
- 2,3-dehydroadipyl-CoA + H2O <=> (3S)-3-Hydroxyadipyl-CoA in the cytosol. 2,3-dehydroadipyl-CoA hydratase (EC 4.2.1.17), encoded by WP_089010476.1 or WP_089014453.1.
- (3S)-3-Hydroxyadipyl-CoA + NAD+ <=> H+ + NADH + 3-Oxoadipyl-CoA in the cytosol. 3-hydroxyadipyl-CoA dehydrogenase (NAD+) (EC 1.1.1.35), no gene assigned.
- Acetyl-CoA + Hexanoate (n-C6:0) => Acetate + Hexanoyl-CoA (n-C6:0CoA) in the cytosol. Acetyl-CoA:hexanoate-CoA transferase (EC 2.8.3.8), no gene assigned.
- H2O + NADP+ + Propanal => 2 H+ + NADPH + Propionate (n-C3:0) in the cytosol. Aldehyde dehydrogenase (propanal, NADP), encoded by WP_089011077.1.
- ATP + CoA + Propionate (n-C3:0) => ADP + Phosphate + Propanoyl-CoA in the cytosol. Acetate-CoA ligase (ADP-forming) (EC 6.2.1.13), encoded by WP_089011099.1.
- H2O + Oxaloacetate + Propanoyl-CoA => 2-Methylcitrate + CoA + H+ in the cytosol. 2-methylcitrate synthase (EC 2.3.3.5), no gene assigned.
- Phosphate + Propanoyl-CoA => CoA + Propanoyl phosphate in the cytosol. Phosphate acetyltransferase (EC 2.3.1.8), no gene assigned.
- ADP + Propanoyl phosphate <=> ATP + Propionate (n-C3:0) in the cytosol. Propionate kinase (EC 2.7.2.15), encoded by WP_089012736.1 or WP_089015963.1.
- Butanal + H2O + NAD+ => Butyrate (n-C4:0) + 2 H+ + NADH in the cytosol. Aldehyde dehydrogenase (butanal, NAD), encoded by WP_089011230.1.
- Butanal + H2O + Ferredoxin (oxidized form 4:2) <=> Butyrate (n-C4:0) + 3 H+ + Ferredoxin (reduced form 4:2) in the cytosol. Butyraldehyde:ferredoxin oxidoreductase, no gene assigned.
- 3-Methyl-2-oxobutanoate + CoA + Ferredoxin (oxidized form 4:2) <=> CO2 + H+ + Isobutyryl-CoA + Ferredoxin (reduced form 4:2) in the cytosol. 3-methyl-2-oxobutanoate dehydrogenase (ferredoxin), no gene assigned.
- (S)-3-Methyl-2-oxopentanoate + CoA + Ferredoxin (oxidized form 4:2) <=> CO2 + H+ + 2-Methylbutanoyl-CoA + Ferredoxin (reduced form 4:2) in the cytosol. 3-methyl-2-oxopentanoate dehydrogenase (ferredoxin), no gene assigned.
- Allantoate + 2 H+ + 2 H2O => CO2 + 2 Ammonium + (-)-Ureidoglycolate in the cytosol. Allantoate amidohydrolase (EC 3.5.3.9), encoded by WP_089010850.1.
- N-Acetyl-D-mannosamine + ATP => N-Acetyl-D-mannosamine 6-phosphate + ADP + H+ in the cytosol. N-acetyl-D-mannosamine kinase (EC 2.7.1.60), encoded by WP_089012568.1 or WP_089016284.1.
- L-Arabinose <=> L-Ribulose in the cytosol. L-arabinose isomerase (EC 5.3.1.4), encoded by WP_089013710.1.
- ATP + L-Ribulose => ADP + H+ + L-Ribulose 5-phosphate in the cytosol. L-ribulokinase (L-ribulose) (EC 2.7.1.16), encoded by WP_089013708.1.
- L-Ribulose 5-phosphate <=> D-Xylulose 5-phosphate in the cytosol. L-ribulose-phosphate 4-epimerase (EC 5.1.3.4), encoded by WP_089013709.1.
- L-Arginine + H2O => L-Citrulline + Ammonium in the cytosol. Arginine deiminase (EC 3.5.3.6), encoded by WP_089011970.1 or WP_089012759.1.
- H2O + 6pgg c => D-Glucose 6-phosphate + D-Glucose in the cytosol. 6-phospho-beta-glucosidase, encoded by WP_089013160.1 or WP_089015001.1.
- D-Glucose 1-phosphate <=> D-Glucose 6-phosphate in the cytosol. Phosphoglucomutase (EC 5.4.2.5), encoded by WP_089015230.1 or WP_089015273.1.
- D-Glucose 6-phosphate + UDPglucose => H+ + Alpha,alpha'-Trehalose 6-phosphate + UDP in the cytosol. Alpha,alpha-trehalose-phosphate synthase (UDP-forming) (EC 2.4.1.15), encoded by WP_089012923.1.
- H2O + Alpha,alpha'-Trehalose 6-phosphate => Phosphate + Trehalose in the cytosol. Trehalose-phosphatase (EC 3.1.3.12), encoded by WP_089015963.1 or (WP_089011182.1 and WP_089014408.1).
- Trehalose <=> Maltose in the cytosol. Maltose trehalose isomerase (EC 5.4.99.16), encoded by WP_089012770.1.
- D-Glucose <=> D-Fructose in the cytosol. Xylose isomerase (EC 5.3.1.5), encoded by WP_089012863.1.
- ATP + D-Fructose => ADP + D-Fructose 6-phosphate + H+ in the cytosol. Hexokinase (D-fructose:ATP) (EC 2.7.1.4), encoded by WP_089013550.1 or WP_089013926.1 or WP_089014668.1.
- H2O + Cyclic diguanosine monophosphate => H+ + 5-Phosphoguanylyl(3->5)guanosine in the cytosol. 3,5-cyclic-nucleotide phosphodiesterase, encoded by WP_089010423.1 or WP_089010626.1 or WP_089012749.1 or WP_089013317.1 or WP_089015128.1 or WP_089015387.1 or WP_089015725.1.
- Cytidine + H2O => Cytosine + D-Ribose in the cytosol. Cytidine hydrolase (EC 3.2.2.8), encoded by WP_089014476.1.
- ATP + D-Ribose => ADP + H+ + Alpha-D-Ribose 5-phosphate in the cytosol. Ribokinase (EC 2.7.1.15), encoded by WP_089010777.1 or WP_089014277.1 or WP_089014999.1.
- ATP + Deoxyribose => 2-Deoxy-D-ribose 5-phosphate + ADP + H+ in the cytosol. Deoxyribokinase (EC 2.7.1.15), encoded by WP_089014999.1.
- 2-Deoxy-D-ribose 5-phosphate => Acetaldehyde + Glyceraldehyde 3-phosphate in the cytosol. Deoxyribose-phosphate aldolase (EC 4.1.2.4), encoded by WP_089011229.1.
- D-tartrate => H2O + Oxaloacetate in the cytosol. D(-)-tartrate dehydratase (EC 4.2.1.81), encoded by WP_089012202.1.
- Formyl-CoA + Oxalate <=> Formate + Oxalyl-CoA in the cytosol. Formyl-CoA Transferase (EC 2.8.3.16), encoded by WP_089014279.1 or WP_089014959.1.
- D-Galactonate => 2-Dehydro-3-deoxy-D-galactonate + H2O in the cytosol. Galactonate dehydratase (EC 4.2.1.6), encoded by WP_089016237.1.
- 2-Dehydro-3-deoxy-D-galactonate + ATP => 2-Dehydro-3-deoxy-D-galactonate 6-phosphate + ADP + H+ in the cytosol. 2-dehydro-3-deoxygalactonokinase (EC 2.7.1.58), no gene assigned.
- H2O + Melibiose => D-Galactose + D-Glucose in the cytosol. A-galactosidase (melibiose) (EC 3.2.1.22), encoded by WP_089010408.1 or WP_089011258.1.
- ATP + D-Galactose <=> ADP + Alpha-D-Galactose 1-phosphate + H+ in the cytosol. Galactokinase (EC 2.7.1.6), encoded by WP_089011271.1.
- D-Glucarate => 5-Dehydro-4-deoxy-D-glucarate + H2O in the cytosol. Glucarate dehydratase (EC 4.2.1.40), no gene assigned.
- 5-Dehydro-4-deoxy-D-glucarate => 2-Hydroxy-3-oxopropanoate + Pyruvate in the cytosol. 5-dehydro-4-deoxyglucarate aldolase (EC 4.1.2.20), encoded by WP_089014426.1.
- Hydroxypyruvate <=> 2-Hydroxy-3-oxopropanoate in the cytosol. Hydroxypyruvate isomerase (EC 5.3.1.22), encoded by WP_089014897.1.
- 2-Hydroxy-3-oxopropanoate + H+ + NADH <=> (R)-Glycerate + NAD+ in the cytosol. Tartronate semialdehyde reductase (EC 1.1.1.60), encoded by WP_089012903.1 or WP_089013766.1 or WP_089014200.1.
- D-Glucuronate <=> D-Fructuronate in the cytosol. Glucuronate isomerase (D-glucuronate) (EC 5.3.1.12), no gene assigned.
- D-Mannonate + NAD+ <=> D-Fructuronate + H+ + NADH in the cytosol. Mannonate oxidoreductase (EC 1.1.1.57), encoded by WP_089014650.1.
- H2O + Lactose => D-Galactose + D-Glucose in the cytosol. B-galactosidase (EC 3.2.1.23), encoded by WP_089010404.1 or WP_089015365.1.
- H2O + Lactose => D-Galactose + D-Glucose in the periplasm. B-galactosidase (EC 3.2.1.23), no gene assigned.
- H2O + L-Lactaldehyde + NAD+ => 2 H+ + L-Lactate + NADH in the cytosol. Lactaldehyde dehydrogenase (EC 1.2.1.22), encoded by WP_089011070.1 or WP_089011077.1 or WP_089011230.1 or WP_089015140.1.
- H2O + Maltoheptaose => D-Glucose + Maltohexaose in the cytosol. Maltodextrin glucosidase (maltoheptaose) (EC 3.2.1.20), encoded by WP_089011258.1.
- H2O + Maltohexaose => D-Glucose + Maltopentaose in the cytosol. Maltodextrin glucosidase (maltohexaose) (EC 3.2.1.20), encoded by WP_089011258.1.
- H2O + Maltopentaose => D-Glucose + Maltotetraose in the cytosol. Maltodextrin glucosidase (maltopentaose) (EC 3.2.1.74), encoded by WP_089011258.1.
- H2O + Maltotetraose => D-Glucose + Maltotriose in the cytosol. Maltodextrin glucosidase (maltotetraose), encoded by WP_089011258.1.
- H2O + Maltotriose => D-Glucose + Maltose in the cytosol. Maltodextrin glucosidase (maltotriose) (EC 3.2.1.20), encoded by WP_089011258.1.
- Succinyl-CoA => (S)-Methylmalonyl-CoA in the cytosol. Methylmalonyl-CoA mutase, encoded by WP_089012825.1.
- H+ + (S)-Methylmalonyl-CoA => CO2 + Propanoyl-CoA in the cytosol. Methylmalonyl-CoA decarboxylase (EC 4.1.1.9), no gene assigned.
- (R)-Methylmalonyl-CoA <=> (S)-Methylmalonyl-CoA in the cytosol. Methylmalonyl-CoA epimerase (EC 5.1.99.1), encoded by WP_089012839.1 or WP_089014871.1.
- Succinyl-CoA => (R)-Methylmalonyl-CoA in the cytosol. Methylmalonyl-CoA mutase (EC 5.4.99.2), encoded by WP_089012825.1 or (WP_089011224.1 and WP_089012602.1).
- D-Mannonate => 2-Dehydro-3-deoxy-D-gluconate + H2O in the cytosol. D-mannonate hydrolyase (EC 4.2.1.8), encoded by WP_089014974.1.
- 2-Dehydro-3-deoxy-D-gluconate + ATP => 2-Dehydro-3-deoxy-D-gluconate 6-phosphate + ADP + H+ in the cytosol. 2-dehydro-3-deoxygluconokinase (EC 2.7.1.45), encoded by WP_089014312.1.
- 2-Phosphoglycolate + H2O => Glycolate + Phosphate in the cytosol. Phosphoglycolate phosphatase (EC 3.1.3.18), encoded by WP_089010812.1 or WP_089011491.1 or WP_089013916.1.
- Glycolate + Ubiquinone-8 => Glyoxylate + Ubiquinol-8 in the cytosol. Glycolate oxidase, encoded by WP_089012263.1 or (WP_089014323.1 and WP_089014324.1 and WP_089016150.1).
- Glycolate + Menaquinone 8 => Glyoxylate + Menaquinol 8 in the cytosol. Glycolate oxidase, encoded by WP_089012263.1 or (WP_089014323.1 and WP_089014324.1 and WP_089016150.1).
- 2-Demethylmenaquinone 8 + Glycolate => 2-Demethylmenaquinol 8 + Glyoxylate in the cytosol. Glycolate oxidase, encoded by WP_089012263.1 or (WP_089014323.1 and WP_089014324.1 and WP_089016150.1).
- D-Mannose 1-phosphate <=> D-Mannose 6-phosphate in the cytosol. Phosphomannomutase (EC 5.4.2.8), encoded by WP_089011226.1 or WP_089012547.1.
- H2O + D-Mannose 6-phosphate => D-Mannose + Phosphate in the cytosol. Mannose 6-phosphate phosphatase, encoded by WP_089015036.1.
- ATP + D-Mannose => ADP + H+ + D-Mannose 6-phosphate in the cytosol. Hexokinase (D-mannose:ATP) (EC 2.7.1.7), no gene assigned.
- H2O + Sucrose => D-Fructose + D-Glucose in the cytosol. Sucrose hydrolyzing enzyme (EC 3.2.1.48), no gene assigned.
- H2O + Trehalose => 2 D-Glucose in the periplasm. Alpha,alpha-trehalase (periplasm) (EC 3.2.1.28), no gene assigned.
- UDPglucose <=> UDPgalactose in the cytosol. UDPglucose 4-epimerase (EC 5.1.3.2), encoded by WP_089011270.1 or WP_089011423.1 or WP_089012346.1 or WP_089014054.1 or WP_089014710.1 or WP_089015262.1.
- H2O + Uridine => D-Ribose + Uracil in the cytosol. Uridine hydrolase (EC 3.2.2.3), encoded by WP_089014476.1.
- D-Xylose <=> D-Xylulose in the cytosol. Xylose isomerase (EC 5.3.1.5), encoded by WP_089012863.1.
- ATP + D-Xylulose => ADP + H+ + D-Xylulose 5-phosphate in the cytosol. Xylulokinase (EC 2.7.1.17), encoded by WP_089012864.1 or WP_089013933.1.

Genes: WP_089012044.1, WP_089014687.1, WP_089015579.1, WP_089013718.1, WP_089010907.1, WP_089015642.1, WP_089011099.1, WP_089012877.1, WP_089012225.1, WP_089015140.1, WP_089010621.1, WP_089010437.1, WP_089011077.1, WP_089011230.1, WP_089014680.1, WP_089015141.1, WP_089010850.1, WP_089012568.1, WP_089016284.1, WP_089013710.1, WP_089011970.1, WP_089012759.1, WP_089013160.1, WP_089015001.1, WP_089010423.1, WP_089010626.1, WP_089012749.1, WP_089013317.1, WP_089015128.1, WP_089015387.1, WP_089015725.1, WP_089014476.1, WP_089014312.1, WP_089014311.1, WP_089010476.1, WP_089014453.1, WP_089016314.1, WP_089014999.1, WP_089011229.1, WP_089012202.1, WP_089014279.1, WP_089014959.1, WP_089012227.1, WP_089016237.1, WP_089011271.1, WP_089010408.1, WP_089011258.1, WP_089014426.1, WP_089012263.1, WP_089014323.1, WP_089014324.1, WP_089016150.1, WP_089014686.1, WP_089010991.1, WP_089013630.1, WP_089014314.1, WP_089013550.1, WP_089013926.1, WP_089014668.1, WP_089015587.1, WP_089015580.1, WP_089015602.1, WP_089014897.1, WP_089010404.1, WP_089015365.1, WP_089011070.1, WP_089011061.1, WP_089015431.1, WP_089014650.1, WP_089013965.1, WP_089015650.1, WP_089012839.1, WP_089014871.1, WP_089012825.1, WP_089011224.1, WP_089012602.1, WP_089015036.1, WP_089014974.1, WP_089012770.1, WP_089012934.1, WP_089010627.1, WP_089011361.1, WP_089016101.1, WP_089010812.1, WP_089011491.1, WP_089013916.1, WP_089015230.1, WP_089015273.1, WP_089011226.1, WP_089012547.1, WP_089012736.1, WP_089015963.1, WP_089010777.1, WP_089014277.1, WP_089013708.1, WP_089013709.1, WP_089011182.1, WP_089014408.1, WP_089012923.1, WP_089012903.1, WP_089013766.1, WP_089014200.1, WP_089011270.1, WP_089011423.1, WP_089012346.1, WP_089014054.1, WP_089014710.1, WP_089015262.1, WP_089012863.1, WP_089012864.1, WP_089013933.1

Subsystem: Alternate Carbon Metabolism